MapMan bin: Protein modification > lipidation > N-terminal myristoylation > N-myristoyltransferase
Species: Chlamydomonas reinhardtii
Database: MapMan bin assignment (PLAZA 5.0)
Identifier: 18.3.1.1
Parent bin: Protein modification > lipidation > N-terminal myristoylation

Genes assigned to this bin (1):
- CHLRE_06g251100v5 (uncharacterized protein)
